Pyridoxine 5'-phosphate biosynthesis in Chryseobacterium phosphatilyticum

Class: Cofactor biosynthesis. Proteins placed by automatic annotation (unreviewed entries).

Sub-pathway: pyridoxine 5'-phosphate from D-erythrose 4-phosphate
Step 3 of 5: phosphoserine transaminase (EC 2.6.1.52). Genes: serC (C1631_000705, A0A316XBH4)
  4-(phosphooxy)-L-threonine + 2-oxoglutarate = (R)-3-hydroxy-2-oxo-4-phosphooxybutanoate + L-glutamate [RHEA:16573]
  O-phospho-L-serine + 2-oxoglutarate = 3-phosphooxypyruvate + L-glutamate [RHEA:14329]
Step 5 of 5: pyridoxine 5'-phosphate synthase (EC 2.6.99.2). Genes: pdxJ (C1631_011790, A0A316XA69)
  3-amino-2-oxopropyl phosphate + 1-deoxy-D-xylulose 5-phosphate = pyridoxine 5'-phosphate + phosphate + 2 H2O + H(+) [RHEA:15265]
